Prephenate biosynthesis in Nitrincola iocasae

Class: Metabolic intermediate biosynthesis. Proteins placed by automatic annotation (unreviewed entries).

Sub-pathway: prephenate from chorismate
Step 1 of 1: chorismate mutase (EC 5.4.99.5); prephenate dehydratase (EC 4.2.1.51). Genes: pheA (F5I99_03840, A0A5J6LAY5)
  chorismate = prephenate [RHEA:13897]
  prephenate + H(+) = 3-phenylpyruvate + CO2 + H2O [RHEA:21648]
